A KEGG organism pathway
Organism: Macaca thibetana thibetana (Pere David's macaque) (Eukaryotes > Animals > Mammals > Primates)
Genes are placed on KEGG's reference pathway by orthology. The organism may not use every step.

Interactions and regulation (reference wiring, genes placed by orthology):
  Key: -> activation, -| inhibition, => induced expression, =| repressed expression, --- binding, -+- dissociation, ..> indirect effect, -/- lost interaction, ... state change.
  L-Glutamate -> GRM2/GRM3
  GRM2/GRM3 -> GNAI3/GNAI2/GNAI1
  GNAI3/GNAI2/GNAI1 -| ADCY5
  ADCY5 -> 3',5'-Cyclic AMP
  3',5'-Cyclic AMP -> PRKACG/PRKACA/PRKACB
  Dopamine -> DRD1; DRD2
  DRD2 -> GNAI3/GNAI2/GNAI1
  DRD1 -> 126929358 [GNAS]/126929369 [GNAS]
  126929358 [GNAS]/126929369 [GNAS] -> ADCY5
  Cocaine (USP) -| SLC6A3
  PRKACG/PRKACA/PRKACB -> CREB1 group (CREB1, ATF2, ATF4, CREB3L4, CREB3L1, CREB3, CREB3L3, CREB3L2, CREB5, ATF6B)
  CREB1 group => PDYN; BDNF
  GPSM1 -| GNAI3/GNAI2/GNAI1
  RGS9 -| GNAI3/GNAI2/GNAI1
  GRIN1 group (GRIN1, GRIN2A, GRIN2B, GRIN2C, GRIN2D, GRIN3A, GRIN3B) --- DLG4
  CDK5R1 --- CDK5
  CDK5 -> DLG4; PPP1R1B (phosphorylation)
  PPP1R1B -| PRKACG/PRKACA/PRKACB
  the complex of JUN + FOSB => GRIA2; NFKB1/RELA; CDK5

Genes:
  126945545: monoamine oxidase [K00274; EC 1.4.3.4]
  MAOB (126945577): monoamine oxidase [K00274; EC 1.4.3.4]
  TH (126935834): tyrosine 3-monooxygenase [K00501; EC 1.14.16.2]
  DDC (126951474): aromatic-L-amino-acid/L-tryptophan decarboxylase [K01593; EC 4.1.1.28, 4.1.1.105]
  CDK5 (126951617): cyclin-dependent kinase 5 [K02090; EC 2.7.11.22]
  NFKB1 (126955390): nuclear factor NF-kappa-B p105 subunit [K02580]
  DRD1 (126956339): dopamine receptor D1 [K04144]
  DRD2 (126935923): dopamine receptor D2 [K04145]
  PRKACG (126937647): cAMP-dependent protein kinase catalytic subunit gamma [K04345; EC 2.7.11.11]
  PRKACA (126942437): cAMP-dependent protein kinase catalytic subunit alpha isoform X1 [K04345; EC 2.7.11.11]
  PRKACB (126963591): cAMP-dependent protein kinase catalytic subunit beta isoform X1 [K04345; EC 2.7.11.11]
  BDNF (126934686): brain-derived neurotrophic factor isoform X1 [K04355]
  ATF4 (126963745): cyclic AMP-dependent transcription factor ATF-4 [K04374]
  JUN (126962798): transcription factor AP-1 [K04448]
  ATF2 (126932678): cyclic AMP-dependent transcription factor ATF-2 [K04450]
  GRM2 (126948641): metabotropic glutamate receptor 2 isoform X1 [K04605]
  GRM3 (126951263): metabotropic glutamate receptor 3 [K04606]
  GNAI3 (126929846): guanine nucleotide-binding protein G(i) subunit alpha [K04630]
  GNAI2 (126948709): guanine nucleotide-binding protein G(i) subunit alpha [K04630]
  GNAI1 (126949885): guanine nucleotide-binding protein G(i) subunit alpha [K04630]
  126929358: guanine nucleotide-binding protein G(s) subunit alpha [K04632]
  126929369: guanine nucleotide-binding protein G(s) subunit alpha [K04632]
  RELA (126935358): transcription factor p65 [K04735]
  SLC6A3 (126957406): sodium-dependent dopamine transporter [K05036]
  GRIA2 (126954308): glutamate receptor 2 [K05198]
  GRIN1 (126936897): glutamate receptor ionotropic, NMDA 1 [K05208]
  GRIN2A (126944576): glutamate receptor ionotropic, NMDA 2A [K05209]
  GRIN2B (126930739): glutamate receptor ionotropic, NMDA 2B [K05210]
  GRIN2C (126939160): glutamate receptor ionotropic, NMDA 2C [K05211]
  GRIN2D (126943541): glutamate receptor ionotropic, NMDA 2D [K05212]
  GRIN3A (126937764): glutamate receptor ionotropic, NMDA 3A [K05213]
  GRIN3B (126942934): glutamate receptor ionotropic, NMDA 3B [K05214]
  CREB1 (126933094): cyclic AMP-responsive element-binding protein 1 isoform X1 [K05870]
  ADCY5 (126949094): adenylate cyclase 5 [K08045; EC 4.6.1.1]
  SLC18A1 (126961455): LOW QUALITY PROTEIN: chromaffin granule amine transporter [K08155]
  SLC18A2 (126962692): synaptic vesicular amine transporter [K08155]
  FOSB (126943490): protein FosB [K09029]
  CREB5 (126950050): cyclic AMP-responsive element-binding protein 5 [K09047]
  CREB3L4 (126934237): cyclic AMP-responsive element-binding protein 3 [K09048]
  CREB3L1 (126935751): cyclic AMP-responsive element-binding protein 3 [K09048]
  CREB3 (126938066): cyclic AMP-responsive element-binding protein 3 [K09048]
  CREB3L3 (126942639): cyclic AMP-responsive element-binding protein 3 [K09048]
  CREB3L2 (126951142): cyclic AMP-responsive element-binding protein 3 [K09048]
  ATF6B (126953217): cyclic AMP-dependent transcription factor ATF-6 beta [K09049]
  CDK5R1 (126938999): cyclin-dependent kinase 5 activator 1 [K11716]
  DLG4 (126939676): disks large homolog 4 isoform X1 [K11828]
  RGS9 (126938341): regulator of G-protein signaling 9 [K13765]
  PPP1R1B (126938566): protein phosphatase 1 regulatory subunit 1B isoform X1 [K15494]
  GPSM1 (126936933): G-protein signaling modulator 1 [K15839]
  PDYN (126929103): proenkephalin-B [K15840]

This pathway is Cocaine addiction - Macaca thibetana thibetana (Pere David's macaque).
KEGG pathway mthb05030
Class: Human Diseases > Substance dependence
